IMP biosynthesis via de novo pathway in Yarrowia lipolytica CLIB122

Class: Purine metabolism. Proteins placed by automatic annotation (unreviewed entries).

Sub-pathway: IMP from 5-formamido-1-(5-phospho-D-ribosyl)imidazole-4-carboxamide
Step 1 of 1: IMP cyclohydrolase (EC 3.5.4.10); phosphoribosylaminoimidazolecarboxamide formyltransferase (EC 2.1.2.3). Genes: YALI0_D24409g (Q6C7Y2)
  IMP + H2O = 5-formamido-1-(5-phospho-D-ribosyl)imidazole-4-carboxamide [RHEA:18445]
  (6R)-10-formyltetrahydrofolate + 5-amino-1-(5-phospho-beta-D-ribosyl)imidazole-4-carboxamide = 5-formamido-1-(5-phospho-D-ribosyl)imidazole-4-carboxamide + (6S)-5,6,7,8-tetrahydrofolate [RHEA:22192]

Sub-pathway: N(1)-(5-phospho-D-ribosyl)glycinamide from 5-phospho-alpha-D-ribose 1-diphosphate
Step 1 of 2: amidophosphoribosyltransferase (EC 2.4.2.14). Genes: YALI0_B15304g (Q6CEI8)
  5-phospho-beta-D-ribosylamine + L-glutamate + diphosphate = 5-phospho-alpha-D-ribose 1-diphosphate + L-glutamine + H2O [RHEA:14905]

Sub-pathway: N(2)-formyl-N(1)-(5-phospho-D-ribosyl)glycinamide from N(1)-(5-phospho-D-ribosyl)glycinamide (10-formyl THF route)
Step 1 of 1: phosphoribosylglycinamide formyltransferase 1 (EC 2.1.2.2). Genes: YALI0_D03069g (Q6CAG1)
  N(1)-(5-phospho-beta-D-ribosyl)glycinamide + (6R)-10-formyltetrahydrofolate = N(2)-formyl-N(1)-(5-phospho-beta-D-ribosyl)glycinamide + (6S)-5,6,7,8-tetrahydrofolate + H(+) [RHEA:15053]

Sub-pathway: 5-amino-1-(5-phospho-D-ribosyl)imidazole from N(2)-formyl-N(1)-(5-phospho-D-ribosyl)glycinamide
Step 1 of 2: phosphoribosylformylglycinamidine synthase (EC 6.3.5.3). Genes: YALI0_F30019g (Q6BZY1)
  N(2)-formyl-N(1)-(5-phospho-beta-D-ribosyl)glycinamide + L-glutamine + ATP + H2O = 2-formamido-N(1)-(5-O-phospho-beta-D-ribosyl)acetamidine + L-glutamate + ADP + phosphate + H(+) [RHEA:17129]

Sub-pathway: 5-amino-1-(5-phospho-D-ribosyl)imidazole-4-carboxylate from 5-amino-1-(5-phospho-D-ribosyl)imidazole (carboxylase route)
Step 1 of 1: phosphoribosylaminoimidazole carboxylase (EC 4.1.1.21). Genes: YALI0_B23188g (Q6CDK7)
  5-amino-1-(5-phospho-D-ribosyl)imidazole-4-carboxylate + H(+) = 5-amino-1-(5-phospho-beta-D-ribosyl)imidazole + CO2 [RHEA:10792]

Sub-pathway: 5-amino-1-(5-phospho-D-ribosyl)imidazole-4-carboxamide from 5-amino-1-(5-phospho-D-ribosyl)imidazole-4-carboxylate
Step 2 of 2: adenylosuccinate lyase (EC 4.3.2.2). Genes: YALI0_B17402g (Q6CE97)
  N(6)-(1,2-dicarboxyethyl)-AMP = fumarate + AMP [RHEA:16853]
  (2S)-2-[5-amino-1-(5-phospho-beta-D-ribosyl)imidazole-4-carboxamido]succinate = 5-amino-1-(5-phospho-beta-D-ribosyl)imidazole-4-carboxamide + fumarate [RHEA:23920]

Not placed at a step:
Other members. Genes: YALI0_E33033g (Q6C3Q2)
